Organism: Saccharum spontaneum
Source: MapMan bin assignment (PLAZA 5.0)

SPC endoplasmic signal peptidase complex (22):
Sspon.01G0024540-1A Sspon.01G0024540-2C Sspon.01G0024540-3D Sspon.02G0008220-1A Sspon.02G0008220-2B Sspon.02G0008220-3C Sspon.02G0008220-4D Sspon.03G0019540-1A Sspon.03G0019540-2D Sspon.04G0030390-1C Sspon.04G0030390-1P Sspon.04G0030390-2D Sspon.05G0010590-1A Sspon.05G0010590-2B Sspon.05G0010590-3D Sspon.05G0032720-1C Sspon.07G0009110-1A Sspon.07G0009110-2B Sspon.07G0009110-3D Sspon.07G0019190-1A Sspon.07G0019190-2B Sspon.07G0019190-3D

Site-1 protease (3):
Sspon.08G0014050-1A, Sspon.08G0014050-2B, Sspon.08G0014050-3D

Site-2 protease (2):
Sspon.03G0010060-1A, Sspon.03G0010060-2D

Signal peptidase (18):
Sspon.01G0026250-1A, Sspon.01G0026250-2B, Sspon.01G0026250-3D, Sspon.04G0000470-1A, Sspon.04G0000470-2C, Sspon.04G0000470-3D, Sspon.04G0020360-2B, Sspon.04G0021740-1B, Sspon.05G0008260-1A, Sspon.05G0008260-1P, Sspon.05G0008260-1T, Sspon.05G0008260-2B, Sspon.05G0008260-3C, Sspon.06G0004450-1A, Sspon.06G0004450-1P, Sspon.06G0004450-2B, Sspon.06G0004450-3C, Sspon.06G0004450-4D

Gamma secretase complex (14):
Sspon.01G0023120-1A, Sspon.01G0023120-1P, Sspon.01G0023120-2B, Sspon.01G0023120-3C, Sspon.01G0023120-4D, Sspon.01G0057110-1C, Sspon.03G0016640-1A, Sspon.03G0016640-2C, Sspon.03G0026040-1B, Sspon.03G0026040-2D, Sspon.04G0003960-1A, Sspon.04G0003960-2B, Sspon.04G0026480-1B, Sspon.04G0026480-2D

MapMan bin: Protein modification > targeting peptide maturation > endomembrane system
Identifier: 18.11.1
Parent bin: Protein modification > targeting peptide maturation
Child terms with annotated genes: Protein modification > targeting peptide maturation > endomembrane system > SPC endoplasmic signal peptidase complex (22); Protein modification > targeting peptide maturation > endomembrane system > site-1 protease (S1P) (3); Protein modification > targeting peptide maturation > endomembrane system > site-2 protease (S2P) (2); Protein modification > targeting peptide maturation > endomembrane system > signal peptidase (SPP) (18); Protein modification > targeting peptide maturation > endomembrane system > gamma secretase complex (14)
